Organism: Durio zibethinus
Source: MapMan bin assignment (PLAZA 5.0)

Genes assigned to this bin (3):
- Duzib052G0726
- Duzib212G0808
- Duzib151G0063

MapMan bin: Chromatin organisation > post-translational histone modification > histone arginine methylation > histone methylase (PRMT4)
Identifier: 12.3.4.2
Parent bin: Chromatin organisation > post-translational histone modification > histone arginine methylation
